Organism: Novosphingobium lindaniclasticum LE124. Proteins placed by automatic annotation (unreviewed entries).

Sub-pathway: AMP from IMP
Step 1 of 2: adenylosuccinate synthase (EC 6.3.4.4). Genes: purA (L284_04410, T0J349)
  IMP + L-aspartate + GTP = N(6)-(1,2-dicarboxyethyl)-AMP + GDP + phosphate + 2 H(+) [RHEA:15753]
Step 2 of 2: adenylosuccinate lyase (EC 4.3.2.2). Genes: L284_07250 (T0J0G0)
  N(6)-(1,2-dicarboxyethyl)-AMP = fumarate + AMP [RHEA:16853]
  (2S)-2-[5-amino-1-(5-phospho-beta-D-ribosyl)imidazole-4-carboxamido]succinate = 5-amino-1-(5-phospho-beta-D-ribosyl)imidazole-4-carboxamide + fumarate [RHEA:23920]

Pathway: AMP biosynthesis via de novo pathway (purine metabolism) in Novosphingobium lindaniclasticum LE124.
